A KEGG organism pathway
Organism: Sus scrofa (pig) (Eukaryotes > Animals > Mammals > Artiodactyla)
Projected from a reference pathway through KEGG orthologs, so not all of it need apply to this organism.

Interactions and regulation (reference wiring, genes placed by orthology)
* Key: -> activation, -| inhibition, => induced expression, =| repressed expression, --- binding, -+- dissociation, ..> indirect effect, -/- lost interaction, ... state change.
* LAMA2/LAMA1 --- DAG1
* DAG1 --- DAG1
* DAG1 --- DMD
* DMD --- ACTG1/ACTB
* ITGB1 group (ITGB1, ITGB3, ITGB4, ITGB5, ITGB6, ITGB7, ITGB8) --- ACTG1/ACTB
* SSPN --- the complex of SGCD + SGCG/SGCZ + SGCB + SGCA/SGCE
* DTNA --- the complex of SNTA1/SNTB1/SNTB2 + NOS1 + DMD
* CAV3 --- NOS1
* TNNC1 --- TNNI3; TNNT2
* TNNT2 --- TNNI3; TPM1 group (TPM1, TPM2, TPM3, TPM4)
* TNNI3 --- ACTC1
* ACTC1 --- TPM1 group; MYH7/100736765 [MYH6_7]
* MYH7/100736765 [MYH6_7] --- MYL3; MYL2
* MYBPC3 --- MYH7/100736765 [MYH6_7]

Genes
* ITGB6 (100037276): integrin beta-6 precursor [K06589]
* ITGB8 (100037284): integrin beta-8 precursor [K06591]
* TPM1 (100037999): tropomyosin alpha-1 chain [K10373]
* TNNI3 (100049696): troponin I, cardiac muscle [K12044]
* LMNA (100126859): prelamin-A/C [K12641]
* ITGB5 (100134977): integrin beta-5 precursor [K06588]
* SGCB (100135674): beta-sarcoglycan [K12566]
* PRKAA1 (100145903): 5'-AMP-activated protein kinase catalytic subunit alpha-1 [K07198; EC 2.7.11.31]
* SNTA1 (100151843): alpha-1-syntrophin [K24063]
* SLC8A3 (100152101): sodium/calcium exchanger 3 isoform X2 [K05849]
* ACTC1 (100152267): actin, alpha cardiac muscle 1 [K12314]
* CACNA2D3 (100153986): voltage-dependent calcium channel subunit alpha-2/delta-3 isoform X1 [K04860]
* SNTB1 (100154009): beta-1-syntrophin [K24064]
* LAMA2 (100154420): LOW QUALITY PROTEIN: laminin subunit alpha-2 [K05637]
* ITGA5 (100155091): integrin alpha-5 [K06484]
* TNNC1 (100156435): troponin C, slow skeletal and cardiac muscles [K05865]
* PRKAB1 (100156537): 5'-AMP-activated protein kinase subunit beta-1 [K07199]
* AGT (100157073): angiotensinogen [K09821]
* PRKAB2 (100157793): 5'-AMP-activated protein kinase subunit beta-2 [K07199]
* SGCZ (100157832): zeta-sarcoglycan [K27062]
* ITGA6 (100158200): LOW QUALITY PROTEIN: integrin alpha-6 [K06485]
* SGCA (100240723): alpha-sarcoglycan precursor [K12565]
* SGCD (100240724): delta-sarcoglycan [K12563]
* SGCE (100240725): epsilon-sarcoglycan [K27061]
* CACNA1D (100511102): voltage-dependent L-type calcium channel subunit alpha-1D isoform X14 [K04851]
* ITGA10 (100511507): integrin alpha-10 isoform X1 [K06586]
* ITGA1 (100512142): LOW QUALITY PROTEIN: integrin alpha-1 [K06480]
* CACNG2 (100512654): voltage-dependent calcium channel gamma-2 subunit [K04867]
* ITGA8 (100512676): integrin alpha-8 [K06584]
* CACNB1 (100514316): voltage-dependent L-type calcium channel subunit beta-1 isoform X2 [K04862]
* CACNA1F (100514745): LOW QUALITY PROTEIN: voltage-dependent L-type calcium channel subunit alpha-1F [K04853]
* ACE3 (100515049): angiotensin-converting enzyme-like [K01283; EC 3.4.15.1]
* SSPN (100515546): sarcospan [K22194]
* MYL3 (100515755): myosin light chain 3 [K12749]
* PRKAG2 (100515868): 5'-AMP-activated protein kinase subunit gamma-2 isoform X9 [K07200]
* ATP2A1 (100516962): sarcoplasmic/endoplasmic reticulum calcium ATPase 1 [K05853; EC 7.2.2.10]
* ITGA3 (100517053): integrin alpha-3 [K06482]
* CACNA2D2 (100517557): voltage-dependent calcium channel subunit alpha-2/delta-2 isoform X1 [K04859]
* CACNA1C (100518733): LOW QUALITY PROTEIN: voltage-dependent L-type calcium channel subunit alpha-1C [K04850]
* SLC8A2 (100519030): sodium/calcium exchanger 2 isoform X1 [K05849]
* TTN (100519519): LOW QUALITY PROTEIN: titin [K12567; EC 2.7.11.1]
* CACNG7 (100519605): voltage-dependent calcium channel gamma-7 subunit [K04872]
* CACNG6 (100519779): voltage-dependent calcium channel gamma-6 subunit isoform X1 [K04871]
* ITGA11 (100520350): integrin alpha-11 isoform X1 [K06587]
* NOS1 (100520934): nitric oxide synthase, brain isoform X1 [K13240; EC 1.14.13.39]
* ITGA4 (100521477): integrin alpha-4 isoform X2 [K06483]
* ITGB4 (100521988): LOW QUALITY PROTEIN: integrin beta-4 [K06525]
* CACNG3 (100522066): voltage-dependent calcium channel gamma-3 subunit [K04868]
* CACNG4 (100523919): LOW QUALITY PROTEIN: voltage-dependent calcium channel gamma-4 subunit [K04869]
* CACNB3 (100524021): voltage-dependent L-type calcium channel subunit beta-3 isoform X1 [K04864]
* CACNB2 (100524101): voltage-dependent L-type calcium channel subunit beta-2 isoform X1 [K04863]
* CACNG5 (100525250): voltage-dependent calcium channel gamma-5 subunit [K04870]
* DAG1 (100620392): dystroglycan [K06265]
* SNTB2 (100620497): beta-2-syntrophin [K24064]
* CACNA2D4 (100620898): voltage-dependent calcium channel subunit alpha-2/delta-4 [K04861]
* SLC8A1 (100622020): sodium/calcium exchanger 1 isoform X1 [K05849]
* CACNA1S (100622149): LOW QUALITY PROTEIN: voltage-dependent L-type calcium channel subunit alpha-1S [K04857]
* TNNT2 (100622450): troponin T, cardiac muscle [K12045]
* SGCG (100623668): gamma-sarcoglycan isoform X3 [K12564]
* LAMA1 (100625589): LOW QUALITY PROTEIN: laminin subunit alpha-1 [K05637]
* ITGA9 (100626707): integrin alpha-9 isoform X1 [K06585]
* DTNA (100627907): dystrobrevin alpha isoform X2 [K26998]
* MYBPC3 (100628050): myosin-binding protein C, cardiac-type isoform X1 [K12568]
* 100736765: myosin-6 isoform X1 [K17751]
* EMD (110257853): emerin isoform X1 [K12569]
* ITGA7 (110260578): LOW QUALITY PROTEIN: integrin alpha-7 [K06583]
* CACNB4 (396585): voltage-dependent L-type calcium channel subunit beta-4 [K04865]
* MYL2 (396690): myosin regulatory light chain 2, ventricular/cardiac muscle isoform [K10351]
* TPM2 (396693): tropomyosin beta chain [K10374]
* DES (396725): desmin [K07610]
* ATP2A3 (396820): sarcoplasmic/endoplasmic reticulum calcium ATPase 3 isoform X1 [K05853; EC 7.2.2.10]
* RYR2 (396856): LOW QUALITY PROTEIN: ryanodine receptor 2 [K04962]
* MYH7 (396860): myosin-7 [K17751]
* ATP2A2 (396875): sarcoplasmic/endoplasmic reticulum calcium ATPase 2 [K05853; EC 7.2.2.10]
* EDN1 (396915): endothelin-1 preproprotein [K16366]
* ITGB1 (397019): integrin beta-1 precursor [K05719]
* ITGA2B (397059): integrin alpha-IIb precursor [K06476]
* ITGB3 (397063): integrin beta-3 precursor [K06493]
* TGFB1 (397078): transforming growth factor beta-1 precursor [K13375]
* TGFB2 (397084): transforming growth factor beta-2 isoform X1 [K13376]
* TNF (397086): tumor necrosis factor [K03156]
* PRKAG3 (397149): 5'-AMP-activated protein kinase subunit gamma-3 [K07200]
* ITGB7 (397221): integrin beta-7 isoform X1 [K06590]
* ITGAV (397285): integrin alpha-V precursor [K06487]
* CACNA2D1 (397377): voltage-dependent calcium channel subunit alpha-2/delta-1 preproprotein [K04858]
* TGFB3 (397400): transforming growth factor beta-3 precursor [K13377]
* ITGA2 (397483): integrin alpha-2 precursor [K06481]
* IGF1 (397491): insulin-like growth factor I precursor [K05459]
* PRKAA2 (397504): 5'-AMP-activated protein kinase catalytic subunit alpha-2 [K07198; EC 2.7.11.31]
* TPM4 (397608): tropomyosin alpha-4 chain [K10375]
* ACTG1 (397653): actin, cytoplasmic 2 [K05692]
* IL6 (399500): interleukin-6 precursor [K05405]
* TPM3 (414388): tropomyosin alpha-3 chain [K09290]
* ACTB (414396): actin, cytoplasmic 1 [K05692]
* PRKAG1 (414426): 5'-AMP-activated protein kinase subunit gamma-1 [K07200]
* DMD (497636): dystrophin [K10366]
* ACE (613133): angiotensin-converting enzyme isoform 1 precursor [K01283; EC 3.4.15.1]
* CAV3 (641358): caveolin-3 [K12959]
* CACNG1 (733677): voltage-dependent calcium channel gamma-1 subunit [K04866]

Compounds on the reference map, across all species
ATP; Calcium cation; Sodium cation

This pathway is Hypertrophic cardiomyopathy - Sus scrofa (pig).
KEGG pathway ssc05410
Class: Human Diseases > Cardiovascular disease

Hypertrophic cardiomyopathy (HCM) is a primary myocardial disorder with an autosomal dominant pattern of inheritance that is characterized by hypertrophy of the left ventricles with histological features of myocyte hypertrophy, myfibrillar disarray, and interstitial fibrosis. HCM is one of the most common inherited cardiac disorders, with a prevalence in young adults of 1 in 500. Hundreds of mutations in the genes that encode protein constituents of the sarcomere have been identified in HCM. These mutations increase the Ca2+ sensitivity of cardiac myofilaments. Increased myofilament Ca2+ sensitivity is expected to increase the ATP utilization by actomyosin at submaximal Ca2+ concentrations, which might cause an imbalance in energy supply and demand in the heart under severe stress. The inefficient use of ATP suggests that an inability to maintain normal ATP levels could be the central abnormality. This theory might be supported by the discovery of the role of a mutant PRKAG2 gene in HCM, which in active form acts as a central sensing mechanism protecting cells from depletion of ATP supplies. The increase in the myfilament Ca2+ sensitivity well account for the diastolic dysfunction of model animals as well as human patients of HCM. It has been widely proposed that left ventricular hypertrophy is not a primary manifestation but develops as compensatory response to sarcomere dysfunction.

Diseases
* Hypertrophic cardiomyopathy (H00292)

Related pathways
* Cardiac muscle contraction; TGF-beta signaling pathway; ECM-receptor interaction; Renin-angiotensin system; JAK-STAT signaling pathway

References
* Fatkin D and Graham RM. Molecular mechanisms of inherited cardiomyopathies. Physiol Rev 82:945-80 (2002) doi:10.1152/physrev.00012.2002
* Moolman-Smook JC et al. Molecular genetics of cardiomyopathy: changing times, shifting paradigms. Cardiovasc J S Afr 14:145-55 (2003)
* Taylor MR et al. Familial hypertrophic cardiomyopathy: clinical features, molecular genetics and molecular genetic testing. Expert Rev Mol Diagn 4:99-113 (2004) doi:10.1586/14737159.4.1.99
* Marian AJ. Pathogenesis of diverse clinical and pathological phenotypes in hypertrophic cardiomyopathy. Lancet 355:58-60 (2000) doi:10.1016/S0140-6736(99)06187-5
* Blair E et al. Mutations in the gamma(2) subunit of AMP-activated protein kinase cause familial hypertrophic cardiomyopathy: evidence for the central role of energy compromise in disease pathogenesis. Hum Mol Genet 10:1215-20 (2001) doi:10.1093/hmg/10.11.1215
* Franz WM et al. Cardiomyopathies: from genetics to the prospect of treatment. Lancet 358:1627-37 (2001) doi:10.1016/S0140-6736(01)06657-0
* Morimoto S. Sarcomeric proteins and inherited cardiomyopathies. Cardiovasc Res 77:659-66 (2008) doi:10.1093/cvr/cvm084
* Cambronero F et al. Biomarkers of pathophysiology in hypertrophic cardiomyopathy: implications for clinical management and prognosis. Eur Heart J 30:139-51 (2009) doi:10.1093/eurheartj/ehn538
* Towbin JA and Bowles NE. The failing heart. Nature 415:227-33 (2002) doi:10.1038/415227a
* Sorajja P et al. The molecular genetics of hypertrophic cardiomyopathy: prognostic implications. Europace 2:4-14 (2000) doi:10.1053/eupc.1999.0067
* Landstrom AP et al. Molecular and functional characterization of novel hypertrophic cardiomyopathy susceptibility mutations in TNNC1-encoded troponin C. J Mol Cell Cardiol 45:281-8 (2008) doi:10.1016/j.yjmcc.2008.05.003
